# Geraniol degradation - Bacillus mojavensis
KEGG pathway bmoj00281
Organism: Bacillus mojavensis (Prokaryotes > Bacteria > Bacilli > Bacillus)
Derived from the reference map by orthology, which does not show that the pathway is active here.
Class: Metabolism > Metabolism of terpenoids and polyketides

Reactions:
3-Hydroxy-3-(4-methylpent-3-en-1-yl)glutaryl-CoA => 7-Methyl-3-oxo-6-octenoyl-CoA. 3-Hydroxy-3-(4-methylpent-3-en-1-yl)glutaryl-CoA <=> 7-Methyl-3-oxo-6-octenoyl-CoA + Acetate (R08090, EC 4.1.3.4). Catalysed by hydroxymethylglutaryl-CoA lyase: ldeG (HC660_18780).
7-Methyl-3-oxo-6-octenoyl-CoA => 5-Methylhex-4-enoyl-CoA. 7-Methyl-3-oxo-6-octenoyl-CoA + CoA <=> 5-Methylhex-4-enoyl-CoA + Acetyl-CoA (R08091, EC 2.3.1.16). Catalysed by acetyl-CoA acyltransferase: fadA (HC660_31650).
5-Methyl-3-oxo-4-hexenoyl-CoA => 3-Methylcrotonyl-CoA. 5-Methyl-3-oxo-4-hexenoyl-CoA + CoA <=> 3-Methylcrotonyl-CoA + Acetyl-CoA (R08095, EC 2.3.1.16). Catalysed by acetyl-CoA acyltransferase: fadA.
